Phytohormone action > brassinosteroid > biosynthesis > steroid 22-alpha-hydroxylase (DWF4)
Oropetium thomaeum, MapMan bin assignment (PLAZA 5.0)

Identifier: 11.3.1.1
Parent bin: Phytohormone action > brassinosteroid > biosynthesis

Genes assigned to this bin (1):
- Ot_Chr4_gn35161
